Organism: Aegilops tauschii
Source: MapMan bin assignment (PLAZA 5.0)

Genes assigned to this bin (1):
- AET3Gv20981900

MapMan bin: Lipid metabolism > sphingolipid biosynthesis > serine C-palmitoyltransferase complex > catalytic subunit LCB2
Identifier: 5.4.1.2
Parent bin: Lipid metabolism > sphingolipid biosynthesis > serine C-palmitoyltransferase complex
